DNA damage response > DNA repair mechanisms > interstrand crosslink repair > SNM repair factor
Arabidopsis thaliana, MapMan bin assignment (Mercator4 X4, Ensembl Plants 39)

Identifier: 14.5.7.1
Parent bin: DNA damage response > DNA repair mechanisms > interstrand crosslink repair

Genes assigned to this bin (1):
- SNM1 (DNA repair metallo-beta-lactamase family protein)
